# Chlorocyclohexane and chlorobenzene degradation - Acinetobacter bereziniae
KEGG pathway aber00361
Organism: Acinetobacter bereziniae (Prokaryotes > Bacteria > other Gammaproteobacteria > Acinetobacter)
Derived from the reference map by orthology, which does not show that the pathway is active here.
Class: Metabolism > Xenobiotics biodegradation and metabolism

Benzene degradation, benzene => catechol (module M00548, complete in this genome)
(1) Benzene => Phenol. Benzene + Oxygen + NADH + H+ <=> Phenol + NAD+ + H2O (R10042, EC 1.14.13.244). Catalysed by phenol/toluene 2-monooxygenase (NADH) P3/A3: BSR55_16100; phenol/toluene 2-monooxygenase (NADH) P1/A1: BSR55_16090; phenol/toluene 2-monooxygenase (NADH) P2/A2: BSR55_16095; phenol/toluene 2-monooxygenase (NADH) P4/A4: BSR55_16105; phenol/toluene 2-monooxygenase (NADH) P5/A5: BSR55_16110; phenol/toluene 2-monooxygenase (NADH) P0/A0: BSR55_16085.
(2) Phenol => Catechol. Phenol + Oxygen + NADH + H+ <=> Catechol + NAD+ + H2O (R10043, EC 1.14.13.244). Catalysed by phenol/toluene 2-monooxygenase (NADH) P3/A3: BSR55_16100; phenol/toluene 2-monooxygenase (NADH) P1/A1: BSR55_16090; phenol/toluene 2-monooxygenase (NADH) P2/A2: BSR55_16095; phenol/toluene 2-monooxygenase (NADH) P4/A4: BSR55_16105; phenol/toluene 2-monooxygenase (NADH) P5/A5: BSR55_16110; phenol/toluene 2-monooxygenase (NADH) P0/A0: BSR55_16085.

Further reactions
- 2,5-Dichloro-carboxymethylenebut-2-en-4-olide => 2,5-Dichloro-4-oxohex-2-enedioate. 2,5-Dichloro-carboxymethylenebut-2-en-4-olide + H2O <=> 2,5-Dichloro-4-oxohex-2-enedioate (R06835, EC 3.1.1.45). Catalysed by carboxymethylenebutenolidase: BSR55_07220.
- cis-2-Chloro-4-carboxymethylenebut-2-en-1,4-olide => 2-Chloromaleylacetate. cis-2-Chloro-4-carboxymethylenebut-2-en-1,4-olide + H2O <=> 2-Chloromaleylacetate (R05511, EC 3.1.1.45). Catalysed by carboxymethylenebutenolidase: BSR55_07220.
- trans-4-Carboxymethylenebut-2-en-4-olide => 2-Maleylacetate. trans-4-Carboxymethylenebut-2-en-4-olide + H2O <=> 2-Maleylacetate (R06838, EC 3.1.1.45). Catalysed by carboxymethylenebutenolidase: BSR55_07220.
- 4-Chlorocatechol => 3-Chloro-cis,cis-muconate. 4-Chlorocatechol + Oxygen <=> 3-Chloro-cis,cis-muconate (R04258, EC 1.13.11.1). Catalysed by catechol 1,2-dioxygenase: BSR55_11550, BSR55_16055, BSR55_16115.
- cis-4-Carboxymethylenebut-2-en-4-olide => 2-Maleylacetate. cis-4-Carboxymethylenebut-2-en-4-olide + H2O <=> 2-Maleylacetate (R03893, EC 3.1.1.45). Catalysed by carboxymethylenebutenolidase: BSR55_07220.
- 3-Chloro-cis,cis-muconate => Protoanemonin. 3-Chloro-cis,cis-muconate <=> Protoanemonin + Hydrochloric acid + CO2 (R05390, EC 5.5.1.1). Catalysed by muconate cycloisomerase: BSR55_16045.
- Protoanemonin => cis-Acetylacrylate. Protoanemonin + H2O <=> cis-Acetylacrylate (R05510, EC 3.1.1.45). Catalysed by carboxymethylenebutenolidase: BSR55_07220.
- Tetrachlorocatechol => Tetrachloro-cis,cis-muconate. Tetrachlorocatechol + Oxygen <=> Tetrachloro-cis,cis-muconate (R09134, EC 1.13.11.1). Catalysed by catechol 1,2-dioxygenase: BSR55_11550, BSR55_16055, BSR55_16115.
- 2,3,5-Trichlorodienelactone => 2,3,5-Trichloromaleylacetate. 2,3,5-Trichlorodienelactone + H2O <=> 2,3,5-Trichloromaleylacetate (R09136, EC 3.1.1.45). Catalysed by carboxymethylenebutenolidase: BSR55_07220.

Compounds on the reference map, across all species
CO2; Succinate; Catechol; Phenol; Glycolate; Hydroquinone; 2-Hydroxymuconate semialdehyde; Benzene; 4-Chlorophenol; 2-Maleylacetate; 4-Chlorocatechol; Pentachlorophenol; 2,4-Dichlorophenol; Benzene-1,2,4-triol; 3,5-Dichlorocatechol; Tetrachlorohydroquinone; 2-Chloro-cis,cis-muconate; 3-Chloro-cis,cis-muconate; 2,4-Dichlorophenoxyacetate; 2,4-Dichloro-cis,cis-muconate; cis-1,2-Dihydrobenzene-1,2-diol; cis-4-Carboxymethylenebut-2-en-4-olide; 2-Chloro-2,5-dihydro-5-oxofuran-2-acetate; cis-2-Chloro-4-carboxymethylenebut-2-en-1,4-olide; trans-2-Chloro-4-carboxymethylenebut-2-en-1,4-olide; 3-Chlorocatechol; 6-Chlorobenzene-1,2,4-triol; 2-Chloromaleylacetate; 1,2,4-Trichlorobenzene; gamma-Pentachlorocyclohexene; 1,3,4,6-Tetrachloro-1,4-cyclohexadiene; 2,4,5-Trichloro-2,5-cyclohexadiene-1-ol; 2,5-Dichloro-2,5-cyclohexadiene-1,4-diol; 2,5-Dichlorohydroquinone; Chlorohydroquinone; 2,5-Dichlorophenol; cis,cis-4-Hydroxymuconic semialdehyde; Chloroacetic acid; beta-1,2,3,4,5,6-Hexachlorocyclohexane; delta-3,4,5,6-Tetrachlorocyclohexene; Chlorobenzene; Lindane; 4-Chlorophenoxyacetate; 5-Chloro-2-hydroxymuconic semialdehyde; Protoanemonin; cis-Acetylacrylate; 1,4-Dichlorobenzene; 3,6-Dichloro-cis-1,2-dihydroxycyclohexa-3,5-diene; 3,6-Dichlorocatechol; 2,5-Dichloro-cis,cis-muconate; 2,6-Dichlorophenol; 2,6-Dichlorohydroquinone; 2,4,6-Trichlorophenol; 2,3,6-Trichlorohydroquinone; 2,4,5-Trichlorophenoxyacetic acid; 2,4,5-Trichlorophenol; 5-Chloro-1,2,4-trihydroxybenzene; 2-Hydroxy-1,4-benzoquinone; 5,6-Dichloro-1,3-cyclohexadiene; 3,4,6-Trichlorocatechol; 3,4,6-Trichloro-cis-1,2-dihydroxycyclohexa-3,5-diene; 2,3,5-Trichloro-cis,cis-muconate; 2,5-Dichloro-carboxymethylenebut-2-en-4-olide; 2,5-Dichloro-4-oxohex-2-enedioate; 2-Chloro-3-oxoadipate; 3-Chloro-cis-1,2-dihydroxycyclohexa-3,5-diene; trans-4-Carboxymethylenebut-2-en-4-olide; 2,4-Dichloroaniline; 4-Chloroaniline; beta-2,3,4,5,6-Pentachlorocyclohexanol; beta-2,3,5,6-Tetrachloro-1,4-cyclohexanediol; 3-Chloro-2-hydroxymuconic semialdehyde; 1,2,3,4-Tetrachlorobenzene; cis-Chlorobenzene dihydrodiol; Tetrachlorocatechol; Tetrachloro-cis,cis-muconate; 2,3,5-Trichlorodienelactone; 2,3,5-Trichloromaleylacetate; 2,4-Dichloro-3-oxoadipate; Chloranil; 2,6-Dichloro-p-benzoquinone; 2,5-Dichloro-p-benzoquinone; 5-Chloro-2-hydroxy-p-benzoquinone

Modules complete in this genome
- Benzene degradation, benzene => catechol (M00548)

Related pathways
- Citrate cycle (TCA cycle); Benzoate degradation; Glyoxylate and dicarboxylate metabolism
